FMN biosynthesis in Streptomyces cinnamoneus

Class: Cofactor biosynthesis. Proteins placed by automatic annotation (unreviewed entries).

Sub-pathway: FMN from riboflavin (ATP route)
Step 1 of 1: riboflavin kinase (EC 2.7.1.26); FAD synthase (EC 2.7.7.2). Genes: ribF (BLA24_23000, A0A2G1XCL3)
  riboflavin + ATP = FMN + ADP + H(+) [RHEA:14357]
  FMN + ATP + H(+) = FAD + diphosphate [RHEA:17237]
